L-valine degradation in Paenirhizobium naphthalenivorans

Class: Amino-acid degradation. Proteins placed by automatic annotation (unreviewed entries).

Member: 3-hydroxyisobutyrate dehydrogenase (EC 1.1.1.31). Genes: RNA01_31570 (A0A512HLA4)
  3-hydroxy-2-methylpropanoate + NAD(+) = 2-methyl-3-oxopropanoate + NADH + H(+) [RHEA:17681]
